# Solute transport > primary active transport > ABC superfamily > ABC2 family

Organism: Durio zibethinus
Source: MapMan bin assignment (PLAZA 5.0)

Solute transport > primary active transport > ABC superfamily > ABC2 family > subfamily ABCA transporter (4):
Duzib093G2237, Duzib205G1230, Duzib128G1628, Duzib205G1514

Solute transport > primary active transport > ABC superfamily > ABC2 family > subfamily ABCG transporter (62):
Duzib008G0002 Duzib052G0609 Duzib068G1279 Duzib084G0552 Duzib084G1201 Duzib093G0068 Duzib093G0592 Duzib093G1150 Duzib093G1437 Duzib093G1824 Duzib106G0309 Duzib106G0914 Duzib114G0393 Duzib114G0423 Duzib114G1012 Duzib116G0251 Duzib116G0282 Duzib128G1168 Duzib128G1358 Duzib128G1926 Duzib132G0340 Duzib133G0240 Duzib138G1108 Duzib147G0799 Duzib150G0102
Duzib150G0165 Duzib150G0585 Duzib150G0835 Duzib150G0838 Duzib150G1258 Duzib160G0489 Duzib160G0619 Duzib168G0252 Duzib168G0508 Duzib168G0829 Duzib168G0947 Duzib168G1227 Duzib168G1763 Duzib170G0003 Duzib170G0379 Duzib170G1123 Duzib170G1142 Duzib177G0025 Duzib177G0564 Duzib187G1390 Duzib187G1633 Duzib192G0795 Duzib205G0134 Duzib205G1136 Duzib205G1633
Duzib211G0545 Duzib212G0109 Duzib213G0416 Duzib213G0961 Duzib235G0209 Duzib235G0271 Duzib235G0653 Duzib235G0926 Duzib251G0778 Duzib264G0175 Duzib264G0969 Duzib268G1320

Identifier: 24.1.3.2
Parent bin: Solute transport > primary active transport > ABC superfamily
Child terms with annotated genes: Solute transport > primary active transport > ABC superfamily > ABC2 family > subfamily ABCA transporter (4); Solute transport > primary active transport > ABC superfamily > ABC2 family > subfamily ABCG transporter (62)
